GPR17
Organism: Macaca mulatta

Ligands in cell-cell communication lists:
1. CXCL12: listed by ConnectomeDB2025; inferred from the human pair; PMID 26971834